Gluconeogenesis in Thiomonas bhubaneswarensis

Class: Carbohydrate biosynthesis. Proteins placed by automatic annotation (unreviewed entries).

Member: pyruvate, water dikinase (EC 2.7.9.2). Genes: Ga0061069_103200 (A0A0K6HY05), Ga0061069_107164 (A0A0K6I5R4)
  pyruvate + ATP + H2O = phosphoenolpyruvate + AMP + phosphate + 2 H(+) [RHEA:11364]
Member: glucose-6-phosphate isomerase (EC 5.3.1.9). Genes: pgi (Ga0061069_110111, A0A0K6I9V5)
  alpha-D-glucose 6-phosphate = beta-D-fructose 6-phosphate [RHEA:11816]
Member: triose-phosphate isomerase (EC 5.3.1.1). Genes: tpiA (Ga0061069_106174, A0A0K6I4I9)
  D-glyceraldehyde 3-phosphate = dihydroxyacetone phosphate [RHEA:18585]
